MapMan bin: Protein biosynthesis > organelle machinery > plastidial ribosome biogenesis > large ribosomal subunit proteome > component cL37
Species: Zea mays
Database: MapMan bin assignment (MapMan store resource 537)
Identifier: 17.6.2.2.32
Parent bin: Protein biosynthesis > organelle machinery > plastidial ribosome biogenesis > large ribosomal subunit proteome

Genes assigned to this bin (2):
- LOC100282549 (uncharacterized LOC100282549)
- LOC100280791 (uncharacterized LOC100280791)
